Pathway: Oxidative phosphorylation - Mycoplasmoides fastidiosum
KEGG pathway mfd00190
Organism: Mycoplasmoides fastidiosum (Prokaryotes > Bacteria > Mycoplasmatota > Mycoplasmoides)
Genes are placed on KEGG's reference pathway by orthology. The organism may not use every step.
Class: Metabolism > Energy metabolism

Genes:
  atpA (NPA10_00240): F0F1 ATP synthase subunit alpha [K02111; EC 7.1.2.2, 7.2.2.1]
  atpD (NPA10_00250): F0F1 ATP synthase subunit beta [K02112; EC 7.1.2.2, 7.2.2.1]
  NPA10_02940: F0F1 ATP synthase subunit beta [K02112; EC 7.1.2.2, 7.2.2.1]
  atpE (NPA10_00225): ATP synthase F0 subunit C [K02110]
  NPA10_00725: inorganic diphosphatase [K01507; EC 3.6.1.1]
